L-arginine biosynthesis in Marinicella litoralis

Class: Amino-acid biosynthesis. Proteins placed by automatic annotation (unreviewed entries).

Sub-pathway: carbamoyl phosphate from bicarbonate
Step 1 of 1: carbamoyl-phosphate synthase (glutamine-hydrolyzing) (EC 6.3.5.5). Genes: carA (C8D91_0865, A0A4R6XW72)
  hydrogencarbonate + L-glutamine + 2 ATP + H2O = carbamoyl phosphate + L-glutamate + 2 ADP + phosphate + 2 H(+) [RHEA:18633]
  L-glutamine + H2O = L-glutamate + NH4(+) [RHEA:15889]
Step 1 of 1: carbamoyl-phosphate synthase (glutamine-hydrolyzing) (EC 6.3.5.5); carbamoyl-phosphate synthase (ammonia) (EC 6.3.4.16). Genes: carB (C8D91_0864, A0A4R6XRL8)
  hydrogencarbonate + L-glutamine + 2 ATP + H2O = carbamoyl phosphate + L-glutamate + 2 ADP + phosphate + 2 H(+) [RHEA:18633]
  hydrogencarbonate + NH4(+) + 2 ATP = carbamoyl phosphate + 2 ADP + phosphate + 2 H(+) [RHEA:18029]
